# Nutrient uptake > sulfur assimilation > sulfate assimilation > ATP sulfurylase (APS)

Organism: Magnolia biondii
Source: MapMan bin assignment (PLAZA 5.0)

Genes assigned to this bin (4):
- MBI04_g20518_MAGBIO
- MBI04_g31869_MAGBIO
- MBI05_g43884_MAGBIO
- MBI11_g40140_MAGBIO

Identifier: 25.2.1.1
Parent bin: Nutrient uptake > sulfur assimilation > sulfate assimilation
